Protein pupylation in Amycolatopsis marina

Class: Protein modification. Proteins placed by automatic annotation (unreviewed entries).

Other members. Genes: pafA (SAMN05216266_118119, A0A1I1C2A1)
